Methylglyoxal Metabolism in Thermobaculum terrenum ATCC BAA 798
Subsystem of EMBL GEMs Thermobaculum terrenum ATCC BAA 798, a genome-scale metabolic model of Thermobaculum terrenum ATCC BAA 798. It holds 4 reactions and 7 genes.
The model file names no subsystems; reactions are grouped by the subsystem or pathway that their identifiers have in BiGG, VMH, KEGG or MetaCyc, so a group may be only a fragment of its pathway.

- Dihydroxyacetone phosphate → Methylglyoxal + Phosphate in the cytosol. Methylglyoxal synthase (EC 4.2.3.3), encoded by WP_083768881.1 (can also be spontaneous).
- H+ + Methylglyoxal + NADPH → Acetol + NADP+ in the cytosol. Aldose reductase (methylglyoxal) (EC 1.1.1.-), encoded by WP_012875909.1 or WP_012875911.1.
- Reduced glutathione + Methylglyoxal → (R)-S-Lactoylglutathione in the cytosol. Lactoylglutathione lyase (EC 4.4.1.5), encoded by WP_012874535.1 or WP_012876198.1.
- H2O + (R)-S-Lactoylglutathione → Reduced glutathione + H+ + D-Lactate in the cytosol. Hydroxyacylglutathione hydrolase (EC 3.1.2.6), encoded by WP_012876606.1 or WP_012876642.1.

Genes: WP_012875909.1, WP_012875911.1, WP_012876606.1, WP_012876642.1, WP_012874535.1, WP_012876198.1, WP_083768881.1